Pyruvate metabolism - Streptococcus thermophilus MN-ZLW-002
KEGG pathway stw00620
Organism: Streptococcus thermophilus MN-ZLW-002 (Prokaryotes > Bacteria > Bacilli > Streptococcus)
Projected from a reference pathway through KEGG orthologs, so not all of it need apply to this organism.
Class: Metabolism > Carbohydrate metabolism

Pyruvate oxidation, pyruvate => acetyl-CoA (module M00307, complete in this genome)
(1) Pyruvate + Thiamin diphosphate => 2-(alpha-Hydroxyethyl)thiamine diphosphate. Pyruvate + Thiamin diphosphate <=> 2-(alpha-Hydroxyethyl)thiamine diphosphate + CO2 (R00014, EC 1.2.4.1). Catalysed by pyruvate dehydrogenase E1 component subunit alpha: Y1U_C0871; pyruvate dehydrogenase E1 component subunit beta: Y1U_C0872.
(2) 2-(alpha-Hydroxyethyl)thiamine diphosphate + Enzyme N6-(lipoyl)lysine <=> [Dihydrolipoyllysine-residue acetyltransferase] S-acetyldihydrolipoyllysine + Thiamin diphosphate (R03270, EC 1.2.4.1). Catalysed by pyruvate dehydrogenase E1 component subunit alpha: Y1U_C0871; pyruvate dehydrogenase E1 component subunit beta: Y1U_C0872.
(3) [Dihydrolipoyllysine-residue acetyltransferase] S-acetyldihydrolipoyllysine <=> Acetyl-CoA + Enzyme N6-(dihydrolipoyl)lysine. Acetyl-CoA + Enzyme N6-(dihydrolipoyl)lysine <=> CoA + [Dihydrolipoyllysine-residue acetyltransferase] S-acetyldihydrolipoyllysine (R02569, EC 2.3.1.12). Catalysed by pyruvate dehydrogenase E2 component (dihydrolipoyllysine-residue acetyltransferase): Y1U_C0873.
* Alternative to steps 1-3: Pyruvate => Acetyl-CoA. Pyruvate + CoA + NAD+ <=> Acetyl-CoA + CO2 + NADH + H+ (R00209, EC 1.2.1.104). Catalysed by pyruvate dehydrogenase E1 component subunit alpha: Y1U_C0871; pyruvate dehydrogenase E1 component subunit beta: Y1U_C0872; dihydrolipoyl dehydrogenase: Y1U_C0874; pyruvate dehydrogenase E2 component (dihydrolipoyllysine-residue acetyltransferase): Y1U_C0873.
(4) Enzyme N6-(dihydrolipoyl)lysine <=> Enzyme N6-(lipoyl)lysine. Enzyme N6-(dihydrolipoyl)lysine + NAD+ <=> Enzyme N6-(lipoyl)lysine + NADH + H+ (R07618, EC 1.8.1.4). Catalysed by dihydrolipoyl dehydrogenase: Y1U_C0874.

Phosphate acetyltransferase-acetate kinase pathway, acetyl-CoA => acetate (module M00579, complete in this genome)
(1) Acetyl-CoA <=> Acetyl phosphate. Acetyl-CoA + Orthophosphate <=> CoA + Acetyl phosphate (R00230, EC 2.3.1.8). Catalysed by phosphate acetyltransferase: Y1U_C1355.
(2) Acetyl phosphate <=> Acetate. ATP + Acetate <=> ADP + Acetyl phosphate (R00315, EC 2.7.2.1). Catalysed by acetate kinase: Y1U_C1742.

Further reactions
* Phosphoenolpyruvate => Oxaloacetate. Orthophosphate + Oxaloacetate <=> H2O + Phosphoenolpyruvate + CO2 (R00345, EC 4.1.1.31). Catalysed by phosphoenolpyruvate carboxylase: Y1U_C0687.
* Phosphoenolpyruvate => Pyruvate. ATP + Pyruvate <=> ADP + Phosphoenolpyruvate (R00200, EC 2.7.1.40). Catalysed by pyruvate kinase: Y1U_C1099.
* Acetyl phosphate => Acetate. Acetyl phosphate + H2O <=> Acetate + Orthophosphate (R00317, EC 3.6.1.7). Catalysed by acylphosphatase: Y1U_C0235.
* Acetyl-CoA + Formate <=> Pyruvate. Acetyl-CoA + Formate <=> CoA + Pyruvate (R00212, EC 2.3.1.54). Catalysed by formate C-acetyltransferase: Y1U_C1552.
* Acetyl-CoA => Malonyl-CoA. ATP + Acetyl-CoA + HCO3- <=> ADP + Orthophosphate + Malonyl-CoA (R00742, EC 6.4.1.2). Catalysed by acetyl-CoA carboxylase, biotin carboxylase subunit: Y1U_C0375; acetyl-CoA carboxylase carboxyl transferase subunit alpha: Y1U_C0377; acetyl-CoA carboxylase carboxyl transferase subunit beta: Y1U_C0376; acetyl-CoA carboxylase biotin carboxyl carrier protein: Y1U_C0373.
* Acetyl-CoA => alpha-Isopropylmalate. alpha-Isopropylmalate + CoA <=> Acetyl-CoA + 3-Methyl-2-oxobutanoic acid + H2O (R01213, EC 2.3.3.13). Catalysed by 2-isopropylmalate synthase: Y1U_C1106.
* Phosphoenolpyruvate => Pyruvate. Nucleoside triphosphate + Pyruvate <=> NDP + Phosphoenolpyruvate (R02320, EC 2.7.1.40). Catalysed by pyruvate kinase: Y1U_C1099.
* (S)-Lactate <=> Pyruvate. (S)-Lactate + NAD+ <=> Pyruvate + NADH + H+ (R00703, EC 1.1.1.27). Catalysed by L-lactate dehydrogenase: Y1U_C0619, Y1U_C1197.
* Ethanol <=> Acetaldehyde. Ethanol + NAD+ <=> Acetaldehyde + NADH + H+ (R00754, EC 1.1.1.1). Catalysed by alcohol dehydrogenase, propanol-preferring: Y1U_C0988.
* (R)-S-Lactoylglutathione => (R)-Lactate. (R)-S-Lactoylglutathione + H2O <=> Glutathione + (R)-Lactate (R01736, EC 3.1.2.6). Catalysed by hydroxyacylglutathione hydrolase: Y1U_C1042.
* (R)-S-Lactoylglutathione <=> Methylglyoxal. (R)-S-Lactoylglutathione <=> Glutathione + Methylglyoxal (R02530, EC 4.4.1.5). Catalysed by lactoylglutathione lyase: Y1U_C1427.

Compounds on the reference map, across all species
Pyruvate; Acetyl-CoA; Acetate; Oxaloacetate; Succinate; Formate; Thiamin diphosphate; Phosphoenolpyruvate; Malonyl-CoA; Acetaldehyde; Fumarate; (S)-Malate; (S)-Lactate; Acetyl phosphate; (R)-Lactate; Acetoacetyl-CoA; (S)-Lactaldehyde; Ethanol; Methylglyoxal; (R)-Lactaldehyde; (R)-2-Hydroxybutane-1,2,4-tricarboxylate; (R)-2-Ethylmalate; alpha-Isopropylmalate; Acetylenedicarboxylate; (R)-S-Lactoylglutathione; 2-Hydroxyethylenedicarboxylate; 2-(alpha-Hydroxyethyl)thiamine diphosphate; Acetyl adenylate; 2-Propylmalate; Enzyme N6-(lipoyl)lysine; Enzyme N6-(dihydrolipoyl)lysine; [Dihydrolipoyllysine-residue acetyltransferase] S-acetyldihydrolipoyllysine

Modules complete in this genome
* Phosphate acetyltransferase-acetate kinase pathway, acetyl-CoA => acetate (M00579)
* Pyruvate oxidation, pyruvate => acetyl-CoA (M00307)

Related pathways
* Glycolysis / Gluconeogenesis; Citrate cycle (TCA cycle); Fatty acid biosynthesis; Alanine, aspartate and glutamate metabolism; Glycine, serine and threonine metabolism; Valine, leucine and isoleucine biosynthesis; Lysine biosynthesis; Glyoxylate and dicarboxylate metabolism; Propanoate metabolism; Butanoate metabolism; Nicotinate and nicotinamide metabolism
